Organism: Punica granatum. Proteins placed by automatic annotation (unreviewed entries).

Other members. Genes: CRG98_003027 (A0A159UIJ9), LOC116198730 (A0A218W1H8), CDL15_Pgr026532 (A0A218WLG5), LOC116189399 (A0A218X9X8), LOC116208050 (A0A218XCY3), LOC116189591 (A0A218XQE9), CRG98_036135 (A0A2I0IHB0), CRG98_033016 (A0A2I0IRQ9), CRG98_025417 (A0A2I0JD48), LOC116194326 (A0A6P8C7V4), LOC116200216 (A0A6P8CXU9)

Pathway: polyunsaturated fatty acid biosynthesis (lipid metabolism) in Punica granatum.
